EMBL GEMs Marinilactibacillus piezotolerans Marseille P2378: Nitrogen metabolism
Organism: Marinilactibacillus piezotolerans Marseille P2378
3 reactions and 1 gene.
The model file names no subsystems; reactions are grouped by the subsystem or pathway that their identifiers have in BiGG, VMH, KEGG or MetaCyc, so a group may be only a fragment of its pathway.

1. Carboxylic acid dissociation (H2CO3D)
   CO2 + H2O ⇌ Carbonic acid  (cytosol)
   Genes: WP_080147281.1

2. Nitrate reductase (Ubiquinol-8) (NO3R1bpp)
   Ubiquinol-8 [cytosol] + Nitrate [periplasm] → Ubiquinone-8 [cytosol] + H2O [periplasm] + Nitrite [periplasm]

3. Nitrite Reductase (Ubiquinole-8, periplasm) (NTRIR3pp)
   3 Ubiquinol-8 [cytosol] + 2 H+ [periplasm] + Nitrite [periplasm] → 3 Ubiquinone-8 [cytosol] + 2 H2O [periplasm] + Ammonium [periplasm]